MapMan bin: Protein biosynthesis > organelle machinery > translation initiation
Species: Trochodendron aralioides
Database: MapMan bin assignment (PLAZA 5.0)
Identifier: 17.7.3
Parent bin: Protein biosynthesis > organelle machinery
Child terms with annotated genes: Protein biosynthesis > organelle machinery > translation initiation > methionyl-tRNA formyltransferase (1); Protein biosynthesis > organelle machinery > translation initiation > initiation factor (IF-2) (3); Protein biosynthesis > organelle machinery > translation initiation > initiation factor (IF-3) (3)

Protein biosynthesis > organelle machinery > translation initiation > methionyl-tRNA formyltransferase (1):
- TAR629G1190

Protein biosynthesis > organelle machinery > translation initiation > initiation factor (IF-2) (3):
- TAR374G0371
- TAR624G1050
- TAR636G1001

Protein biosynthesis > organelle machinery > translation initiation > initiation factor (IF-3) (3):
TAR369G0572, TAR376G0424, TAR383G0346
